Organism: Liberibacter crescens BT-1, genome GCF_000325745.1 (Alphaproteobacteria); 1 of 6 orthologous groups of one pathway present.

- GlnA, Glutamine synthetase (COG0174; EC 6.3.1.2): B488_RS01870 (WP_015272798.1, 470 aa), B488_RS01930 (WP_015272813.1, 457 aa)
Not found in this genome: GdhA (COG0334), GltB1 (COG0067), GltB2 (COG0069), GltB3 (COG0070), GltD (COG0493)

Pathway or system: Glutamine biosynthesis.
